# Protein export - Geobacillus kaustophilus
KEGG pathway gka03060
Organism: Geobacillus kaustophilus (Prokaryotes > Bacteria > Bacilli > Geobacillus)
Projected from a reference pathway through KEGG orthologs, so not all of it need apply to this organism.
Class: Genetic Information Processing > Folding, sorting and degradation

The protein export is the active transport of proteins from the cytoplasm to the exterior of the cell, or to the periplasmic compartment in Gram-negative bacteria. The sec dependent pathway is the general protein export system that transports newly synthesized proteins into or across the cell membrane. The translocation channel is formed from a conserved trimeric membrane protein complex, called the Sec61/SecY complex. The twin-arginine translocation (Tat) pathway is another protein transport system that transports folded proteins in bacteria, archaea, and chloroplasts. Many Tat systems comprise three functionally different membrane proteins, TatA, TatB, and TatC, but TatA and TatE seem to have overlapping functions, with TatA having by far the more important role.

Genes
secY (GK0126): preprotein translocase subunit [K03076]
secE (GK0091): preprotein translocase subunit [K03073]
GK3046: protein translocation subunit [K03075]
secDF (GK2582): preprotein translocase subunits D and F [K12257]
GK2586: hypothetical conserved protein [K03210]
GK1822: stage III sporulation protein J [K03217]
GK3496: stage III sporulation protein J [K03217]
GK3107: preprotein translocase subunit (ATPase, RNA helicase) [K03070; EC 7.4.2.8]
GK3170: preprotein translocase subunit (ATPase, RNA helicase) [K03070; EC 7.4.2.8]
GK1196: signal recognition particle GTPase [K03106; EC 3.6.5.4]
GK1194: signal recognition particle GTPase (docking protein) [K03110]
GK0243: hypothetical conserved protein [K03116]
GK1515: hypothetical conserved protein [K03116]
GK0244: hypothetical conserved protein [K03118]
GK0680: signal peptidase I (SPase I) [K03100; EC 3.4.21.89]
GK1203: type I signal peptidase [K03100; EC 3.4.21.89]
GK1145: signal peptidase II [K03101; EC 3.4.23.36]
